EMBL GEMs Microbulbifer thermotolerans DAU221: Tyrosine, Tryptophan, and Phenylalanine Metabolism
Organism: Microbulbifer thermotolerans DAU221
19 reactions and 20 genes.
The model file names no subsystems; reactions are grouped by the subsystem or pathway that their identifiers have in BiGG, VMH, KEGG or MetaCyc, so a group may be only a fragment of its pathway.

reaction | equation | compartment | EC | gene rule | PMID
3-deoxy-D-arabino-heptulosonate 7-phosphate synthetase | D-Erythrose 4-phosphate + H2O + Phosphoenolpyruvate -> 2-Dehydro-3-deoxy-D-arabino-heptonate 7-phosphate + Phosphate | cytosol | 2.5.1.54 | A3224_RS07145 [WP_067152943_1] or A3224_RS07630 [WP_067153124_1] | -
3-dehydroquinate synthase | 2-Dehydro-3-deoxy-D-arabino-heptonate 7-phosphate -> 3-Dehydroquinate + Phosphate | cytosol | 4.2.3.4 | aroB [WP_067150343_1] | -
3-dehydroquinate dehydratase, irreversible | 3-Dehydroquinate -> 3-Dehydroshikimate + H2O | cytosol | 4.2.1.10 | aroQ [WP_067150883_1] | -
Shikimate dehydrogenase | 3-Dehydroshikimate + H+ + NADPH <-> NADP+ + Shikimate | cytosol | 1.1.1.282 | aroE [WP_067149876_1] | -
Shikimate kinase | ATP + Shikimate -> ADP + H+ + Shikimate 5-phosphate | cytosol | 2.7.1.71 | A3224_RS06825 [WP_067152835_1] or WP_067157242.1 | -
3-phosphoshikimate 1-carboxyvinyltransferase | Phosphoenolpyruvate + Shikimate 5-phosphate <-> 5-O-(1-Carboxyvinyl)-3-phosphoshikimate + Phosphate | cytosol | 2.5.1.19 | A3224_RS06915 [WP_067152862_1] | -
Chorismate synthase | 5-O-(1-Carboxyvinyl)-3-phosphoshikimate -> Chorismate + Phosphate | cytosol | 4.2.3.5 | aroC [WP_067152412_1] | -
Anthranilate synthase | Chorismate + L-Glutamine -> Anthranilate + L-Glutamate + H+ + Pyruvate | cytosol | 4.1.3.27 | trpE [WP_067150837_1] and A3224_RS02090 [WP_067150844_1] | -
Anthranilate phosphoribosyltransferase | Anthranilate + 5-Phospho-alpha-D-ribose 1-diphosphate -> Diphosphate + N-(5-Phospho-D-ribosyl)anthranilate | cytosol | 2.4.2.18 | trpD [WP_067150847_1] | -
Phosphoribosylanthranilate isomerase (irreversible) | N-(5-Phospho-D-ribosyl)anthranilate -> 1-(2-Carboxyphenylamino)-1-deoxy-D-ribulose 5-phosphate | cytosol | 5.3.1.24 | A3224_RS05695 [WP_067152430_1] | -
Indole-3-glycerol-phosphate synthase | 1-(2-Carboxyphenylamino)-1-deoxy-D-ribulose 5-phosphate + H+ -> C'-(3-Indolyl)-glycerol 3-phosphate + CO2 + H2O | cytosol | 4.1.1.48 | WP_067150850.1 | -
Tryptophan synthase (indoleglycerol phosphate) | C'-(3-Indolyl)-glycerol 3-phosphate + L-Serine -> Glyceraldehyde 3-phosphate + H2O + L-Tryptophan | cytosol | 4.2.1.20 | trpA [WP_067152432_1] and WP_067157539.1 | -
Tryptophan synthase (indoleglycerol phosphate) | C'-(3-Indolyl)-glycerol 3-phosphate -> Glyceraldehyde 3-phosphate + Indole | cytosol | 4.2.1.20 | trpA [WP_067152432_1] | -
Tryptophan synthase (indole) | Indole + L-Serine -> H2O + L-Tryptophan | cytosol | 4.2.1.20 | WP_067157539.1 | -
Phenylalanine transaminase | 2-Oxoglutarate + L-Phenylalanine <-> L-Glutamate + Phenylpyruvate | cytosol | 2.6.1.9 | A3224_RS04405 [WP_067151999_1] or A3224_RS07140 [WP_067152940_1] or A3224_RS13935 [WP_067155869_1] | -
Tyrosine transaminase | 2-Oxoglutarate + L-Tyrosine <-> 3-(4-Hydroxyphenyl)pyruvate + L-Glutamate | cytosol | 2.6.1.1, 2.6.1.5, 2.6.1.57 | A3224_RS04405 [WP_067151999_1] or A3224_RS07140 [WP_067152940_1] | -
Chorismate mutase | Chorismate -> Prephenate | cytosol | 5.4.99.5 | pheA [WP_067152860_1] | -
Prephenate dehydrogenase | NAD+ + Prephenate -> 3-(4-Hydroxyphenyl)pyruvate + CO2 + NADH | cytosol | 1.3.1.12 | A3224_RS06915 [WP_067152862_1] | -
Prephenate dehydratase | H+ + Prephenate -> CO2 + H2O + Phenylpyruvate | cytosol | 4.2.1.91 | pheA [WP_067152860_1] | -